Terpenoid biosynthesis in Trichoderma virens Gv29-8

Class: Secondary metabolite biosynthesis. Proteins placed by automatic annotation (unreviewed entries).

Other members. Genes: TRIVIDRAFT_65866 (G9N8T2)
